IMP biosynthesis via salvage pathway in Leuconostoc carnosum JB16

Class: Purine metabolism. Proteins placed by automatic annotation (unreviewed entries).

Sub-pathway: IMP from hypoxanthine
Step 1 of 1: hypoxanthine phosphoribosyltransferase (EC 2.4.2.8). Genes: C270_01595 (K0D8V9), C270_04935 (K0DAP8)
  GMP + diphosphate = guanine + 5-phospho-alpha-D-ribose 1-diphosphate [RHEA:25424]
  IMP + diphosphate = hypoxanthine + 5-phospho-alpha-D-ribose 1-diphosphate [RHEA:17973]
